L-homocysteine biosynthesis in Streptomyces tateyamensis

Class: Amino-acid biosynthesis. Proteins placed by automatic annotation (unreviewed entries).

Sub-pathway: L-homocysteine from S-adenosyl-L-homocysteine
Step 1 of 1: adenosylhomocysteinase (EC 3.13.2.1). Genes: ahcY (C7C46_18565, A0A2V4P0H5)
  S-adenosyl-L-homocysteine + H2O = L-homocysteine + adenosine [RHEA:21708]
